Glyoxylate and dicarboxylate metabolism - Agrilutibacter terrestris
KEGG pathway lsx00630
Organism: Agrilutibacter terrestris (Prokaryotes > Bacteria > other Gammaproteobacteria > Agrilutibacter)
Genes are placed on KEGG's reference pathway by orthology. The organism may not use every step.
Class: Metabolism > Carbohydrate metabolism

Glyoxylate cycle (module M00012, complete in this genome)
Step 1: Acetyl-CoA + Oxaloacetate <=> Citrate. Citrate + CoA <=> Acetyl-CoA + H2O + Oxaloacetate (R00351, EC 2.3.3.1). Catalysed by citrate synthase: H8B22_09610.
Step 2: Citrate <=> cis-Aconitate. Citrate <=> cis-Aconitate + H2O (R01325, EC 4.2.1.3). Catalysed by aconitate hydratase: acnA (H8B22_00245); aconitate hydratase 2 / 2-methylisocitrate dehydratase: acnB (H8B22_00230).
Step 3: cis-Aconitate <=> Isocitrate. Isocitrate <=> cis-Aconitate + H2O (R01900, EC 4.2.1.3). Catalysed by aconitate hydratase: acnA; aconitate hydratase 2 / 2-methylisocitrate dehydratase: acnB.
Step 4: Isocitrate => Glyoxylate. Isocitrate <=> Succinate + Glyoxylate (R00479, EC 4.1.3.1). Catalysed by isocitrate/methylisocitrate lyase: aceA (H8B22_06610).
Step 5: Acetyl-CoA + Glyoxylate <=> (S)-Malate. (S)-Malate + CoA <=> Acetyl-CoA + H2O + Glyoxylate (R00472, EC 2.3.3.9). Catalysed by malate synthase: H8B22_06615.
Step 6: (S)-Malate <=> Oxaloacetate. (S)-Malate + NAD+ <=> Oxaloacetate + NADH + H+ (R00342, EC 1.1.1.37). Catalysed by malate dehydrogenase: H8B22_10590.

Further reactions
  Acetyl-CoA => Acetoacetyl-CoA. 2 Acetyl-CoA <=> CoA + Acetoacetyl-CoA (R00238, EC 2.3.1.9). Catalysed by acetyl-CoA C-acetyltransferase: H8B22_13690, H8B22_06925, H8B22_00540.
  Acetoacetyl-CoA => (R)-3-Hydroxybutanoyl-CoA. (R)-3-Hydroxybutanoyl-CoA + NADP+ <=> Acetoacetyl-CoA + NADPH + H+ (R01977, EC 1.1.1.36). Catalysed by acetoacetyl-CoA reductase: phbB (H8B22_13330).
  2-Phosphoglycolate => Glycolate. 2-Phosphoglycolate + H2O <=> Glycolate + Orthophosphate (R01334, EC 3.1.3.18). Catalysed by phosphoglycolate phosphatase: H8B22_09745.
  Glycolate + Oxygen <=> Glyoxylate + Hydrogen peroxide (R00475, EC 1.1.3.15). Catalysed by glycolate dehydrogenase iron-sulfur subunit: H8B22_04280.
  Glycine => L-Serine. 5,10-Methylenetetrahydrofolate + Glycine + H2O <=> Tetrahydrofolate + L-Serine (R00945, EC 2.1.2.1). Catalysed by glycine hydroxymethyltransferase: H8B22_03885.
  Glycine => Ammonia. Glycine + Tetrahydrofolate + NAD+ <=> 5,10-Methylenetetrahydrofolate + Ammonia + CO2 + NADH + H+ (R01221, EC 1.4.1.27). Catalysed by glycine cleavage system P protein (glycine dehydrogenase): gcvP (H8B22_11305); dihydrolipoyl dehydrogenase: lpdA (H8B22_00870), lpdA (H8B22_05440); glycine cleavage system T protein (aminomethyltransferase): gcvT (H8B22_09990), H8B22_10890; glycine cleavage system H protein: gcvH (H8B22_09995).
  Glycolate => Glyoxylate. Glycolate + Acceptor <=> Glyoxylate + Reduced acceptor (R00476, EC 1.1.99.14). Catalysed by glycolate dehydrogenase iron-sulfur subunit: H8B22_04280.
  L-Glutamate => L-Glutamine. ATP + L-Glutamate + Ammonia <=> ADP + Orthophosphate + L-Glutamine (R00253, EC 6.3.1.2). Catalysed by glutamine synthetase: glnA (H8B22_06965).
  Acetate => Acetyl-CoA. ATP + Acetate + CoA <=> AMP + Diphosphate + Acetyl-CoA (R00235, EC 6.2.1.1). Catalysed by acetyl-CoA synthetase: acs (H8B22_08060).
  4-Hydroxy-2-oxoglutarate <=> Pyruvate + Glyoxylate (R00470, EC 4.1.3.42). Catalysed by 2-dehydro-3-deoxyphosphogluconate aldolase / (4S)-4-hydroxy-2-oxoglutarate aldolase: H8B22_08555.
  N-Formylderivatives => Formate. N-Formyl-L-glutamate + H2O <=> Formate + L-Glutamate (R00525, EC 3.5.1.68). Catalysed by N-formylglutamate deformylase: hutG (H8B22_11055).
  N-Formylderivatives => Formate. 10-Formyltetrahydrofolate + H2O <=> Formate + Tetrahydrofolate (R00944, EC 3.5.1.10). Catalysed by formyltetrahydrofolate deformylase: purU (H8B22_12560).
  N-Formylderivatives => Formate. L-Formylkynurenine + H2O <=> Formate + L-Kynurenine (R01959, EC 3.5.1.9). Catalysed by arylformamidase: H8B22_07700.

Modules complete in this genome
  Glyoxylate cycle (M00012)
  Glycine cleavage system (M00621)
